Path2Models BMID000000142190: Fructose and mannose metabolism
Organism: Mycosphaerella graminicola (strain CBS 115943 / IPO323)
14 reactions and 17 genes.
The model assigns no subsystems; reactions are grouped by the KEGG pathway of their KEGG reaction, so a group may be only a fragment of its pathway. Arrows are two-way because the pipeline did not curate directions.

1. D-fructose-1,6-bisphosphate D-glyceraldehyde-3-phosphate-lyase (glycerone-phosphate-forming), EC 4.1.2.13
   D-fructofuranose 1,6-bisphosphate(4-) <-> D-glyceraldehyde 3-phosphate + glycerone phosphate  (intracellular)
   Genes: FBA1 or MYCGRDRAFT_70268

2. D-glyceraldehyde-3-phosphate aldose-ketose-isomerase, EC 5.3.1.1
   glycerone phosphate <-> D-glyceraldehyde 3-phosphate  (intracellular)
   Genes: MYCGRDRAFT_41530 or TPI1

3. D-Fructose 1-phosphate D-glyceraldehyde-3-phosphate-lyase, EC 4.1.2.13
   D-glyceraldehyde + glycerone phosphate <-> D-fructofuranose 1-phosphate(2-)  (intracellular)
   Genes: FBA1 or MYCGRDRAFT_70268

4. ATP:D-fructose-6-phosphate 1-phosphotransferase, EC 2.7.1.11
   H(+) + D-fructofuranose 1,6-bisphosphate(4-) + ADP <-> ATP + beta-D-fructofuranose 6-phosphate(2-)  (intracellular)
   Genes: PFK or FBP1

5. D-Fructose-1,6-bisphosphate 1-phosphohydrolase, EC 3.1.3.11
   H2O + D-fructofuranose 1,6-bisphosphate(4-) <-> beta-D-fructofuranose 6-phosphate(2-) + phosphate  (intracellular)
   Genes: FBP1 or PFK

6. ATP:D-fructose 6-phosphotransferase, EC 2.7.1.1, 2.7.1.4
   H(+) + ADP + beta-D-fructofuranose 6-phosphate(2-) <-> beta-D-fructofuranose + ATP  (intracellular)
   Genes: HKX1 or HKX2 or GLK1

7. beta-D-fructose-2,6-bisphosphate 2-phosphohydrolase, EC 3.1.3.25, 3.1.3.46
   H2O + beta-D-fructofuranose 2,6-bisphosphate(4-) <-> beta-D-fructofuranose 6-phosphate(2-) + phosphate  (intracellular)
   Genes: MYCGRDRAFT_107052 or MYCGRDRAFT_48593

8. ATP:D-fructose-6-phosphate 2-phosphotransferase, EC 2.7.1.105, 2.7.1.11
   H(+) + beta-D-fructofuranose 2,6-bisphosphate(4-) + ADP <-> ATP + beta-D-fructofuranose 6-phosphate(2-)  (intracellular)
   Genes: MYCGRDRAFT_87842

9. D-Mannitol-1-phosphate:NAD+ 5-oxidoreductase, EC 1.1.1.140, 1.1.1.17
   H(+) + NADH(2-) + beta-D-fructofuranose 6-phosphate(2-) <-> NAD(+) + D-sorbitol-6-phosphate  (intracellular)
   Genes: MYCGRDRAFT_104277

10. D-mannose-6-phosphate aldose-ketose-isomerase, EC 5.3.1.8
   beta-D-fructofuranose 6-phosphate(2-) <-> D-mannopyranose 6-phosphate(2-)  (intracellular)
   Genes: MYCGRDRAFT_67239 or MYCGRDRAFT_98377

11. ATP:D-mannose 6-phosphotransferase, EC 2.7.1.1, 2.7.1.7
   H(+) + D-mannopyranose 6-phosphate(2-) + ADP <-> D-mannopyranose + ATP  (intracellular)
   Genes: HKX1 or HKX2 or GLK1

12. Protein-N(pai)-phosphohistidine:sugar N(pai)-phosphotransferase, EC 2.7.1.69
   2 H(+) + D-mannopyranose 6-phosphate(2-) + Protein histidine <-> D-mannopyranose + Protein N(pi)-phospho-L-histidine  (intracellular)
   Genes: HKX1 or HKX2 or GLK1

13. GTP:alpha-D-mannose-1-phosphate guanylyltransferase, EC 2.7.7.13
   H(+) + GTP + alpha-D-mannose 1-phosphate(2-) <-> diphosphate(3-) + GDP-alpha-D-mannose  (intracellular)
   Genes: MYCGRDRAFT_108572 or MYCGRDRAFT_71147

14. GDP:D-mannose-1-phosphate guanylyltransferase, EC 2.7.7.22
   H(+) + GDP-alpha-D-mannose + phosphate <-> H(+) + GDP(2-) + alpha-D-mannose 1-phosphate(2-)  (intracellular)
   Genes: MYCGRDRAFT_108572 or MYCGRDRAFT_71147